A KEGG organism pathway
Organism: Sphingomonas lacunae (Prokaryotes > Bacteria > Alphaproteobacteria > Sphingomonas)
Derived from the reference map by orthology, which does not show that the pathway is active here.

[Genes]
  GV829_01765: SDR family oxidoreductase [K00076; EC 1.1.1.159]

The pathway described above: Secondary bile acid biosynthesis - Sphingomonas lacunae
KEGG pathway slan00121
Class: Metabolism > Lipid metabolism
